EMBL GEMs Lactobacillus kimchicus JCM 15530: Alanine and Aspartate Metabolism
Organism: Lactobacillus kimchicus JCM 15530
6 reactions and 9 genes.
The model file names no subsystems; reactions are grouped by the subsystem or pathway that their identifiers have in BiGG, VMH, KEGG or MetaCyc, so a group may be only a fragment of its pathway.

1. Alanine racemase (ALAR), EC 5.1.1.1
   L-Alanine <-> D-Alanine  (cytosol)
   Genes: WP_055679761.1

2. L-alanine transaminase (ALATA_L), EC 2.6.1.2
   2-Oxoglutarate + L-Alanine <-> L-Glutamate + Pyruvate  (cytosol)
   Genes: WP_082593534.1

3. Aspartate transaminase (ASPTA), EC 2.6.1.1
   2-Oxoglutarate + L-Aspartate <-> L-Glutamate + Oxaloacetate  (cytosol)
   Genes: WP_056941700.1 or WP_056942627.1 or WP_082593206.1

4. Asparagine synthase (glutamine-hydrolysing) (ASNS1), EC 6.3.5.4
   L-Aspartate + ATP + L-Glutamine + H2O -> AMP + L-Asparagine + L-Glutamate + H+ + Diphosphate  (cytosol)
   Genes: WP_056941564.1 or WP_056941588.1

5. Asparagine synthetase (ASNS2), EC 6.3.1.1
   L-Aspartate + ATP + Ammonium -> AMP + L-Asparagine + H+ + Diphosphate  (cytosol)
   Genes: WP_056942607.1

6. L-aspartate oxidase (ASPO1), EC 1.4.3.2
   L-Aspartate + H2O + O2 -> Hydrogen peroxide + Ammonium + Oxaloacetate  (cytosol)
   Genes: WP_056942845.1